Gluconeogenesis in Candidatus Caldarchaeum subterraneum

Genome GCA_000270325.1 (Nitrososphaerota); 1 of 6 orthologous groups present.

- PpsA, Phosphoenolpyruvate synthase/pyruvate phosphate dikinase (COG0574; EC 2.7.9.1;EC 2.7.9.2): CSUB_C1231 (BAJ51082.1, 887 aa)
  pyruvate + phosphate + ATP = phosphoenolpyruvate + AMP + diphosphate + H(+); pyruvate + ATP + H2O = phosphoenolpyruvate + AMP + phosphate + 2 H(+)
Not found in this genome: PckA (COG1866), PckG (COG1274), Fbp (COG0158), FbpC (COG3855), SuhB (COG0483)
